KBase model GCF_000231015.2: Phenylalanine, tyrosine and tryptophan biosynthesis
Organism: Desulfurococcus amylolyticus DSM 16532
10 reactions.
The model file names no subsystems; reactions are grouped by the subsystem or pathway that their identifiers have in BiGG, VMH, KEGG or MetaCyc, so a group may be only a fragment of its pathway.

reaction | equation | compartment | EC | gene rule | PMID
rxn01332_c0: Phosphoenolpyruvate:D-erythrose-4-phosphate C-(1-carboxyvinyl)transferase (phosphate hydrolysing, 2-carboxy-2-oxoethyl-forming) | H2O + Phosphoenolpyruvate + D-Erythrose4-phosphate → Phosphate + DAHP | cytosol | 2.5.1.54, 4.1.2.15 | - | -
rxn02212_c0: 2-Dehydro-3-deoxy-D-arabino-heptonate 7-phosphate phosphate-lyase (cyclyzing) | DAHP → Phosphate + 5-Dehydroquinate | cytosol | 4.2.3.4 | - | -
rxn02213_c0: 3-Dehydroquinate hydro-lyase | 5-Dehydroquinate → H2O + 3-Dehydroshikimate | cytosol | 4.2.1.10 | - | -
rxn01188_c0: 3-Dehydroshikimate hydro-lyase | 3-Dehydroshikimate → H2O + Protocatechuate | cytosol | 4.2.1.118 | - | -
rxn01740_c0: Shikimate:NADP+ 3-oxidoreductase | NADPH + H+ + 3-Dehydroshikimate → NADP + Shikimate | cytosol | 1.1.1.25, 1.1.1.282 | - | -
rxn01739_c0: ATP:shikimate 3-phosphotransferase | ATP + Shikimate → ADP + H+ + 3-phosphoshikimate | cytosol | 2.7.1.71 | - | -
rxn02476_c0: Phosphoenolpyruvate:3-phosphoshikimate 5-O-(1-carboxyvinyl)-transferase | Phosphoenolpyruvate + 3-phosphoshikimate → Phosphate + 5-O--1-Carboxyvinyl-3-phosphoshikimate | cytosol | 2.5.1.19 | - | -
rxn01255_c0: 5-O-(1-Carboxyvinyl)-3-phosphoshikimate phosphate-lyase (chorismate-forming) | 5-O--1-Carboxyvinyl-3-phosphoshikimate → Phosphate + Chorismate | cytosol | 4.2.3.5 | - | -
rxn01256_c0: Chorismate pyruvatemutase | Chorismate → Prephenate | cytosol | 5.4.99.5 | - | -
rxn01000_c0: prephenate hydro-lyase (decarboxylating; phenylpyruvate-forming) | H+ + Prephenate → H2O + CO2 + Phenylpyruvate | cytosol | 4.2.1.51, 4.2.1.91 | - | -